Glyoxylate Metabolism in Acinetobacter brisouii CIP 110357
Subsystem of EMBL GEMs Acinetobacter brisouii CIP 110357, a genome-scale metabolic model of Acinetobacter brisouii CIP 110357. It holds 3 reactions and 2 genes.
The model file names no subsystems; reactions are grouped by the subsystem or pathway that their identifiers have in BiGG, VMH, KEGG or MetaCyc, so a group may be only a fragment of its pathway.

- ATP + (R)-Glycerate -> 3-Phospho-D-glycerate + ADP + H+ in the cytosol. Glycerate kinase (EC 2.7.1.31), encoded by P255_RS07965.
- Glyoxylate + H+ + Nicotinamide adenine dinucleotide - reduced -> Glycolate + Nicotinamide adenine dinucleotide in the cytosol. Glycolate dehydrogenase (NAD) (EC 1.1.1.79), encoded by P255_RS08040.
- Glyoxylate + H+ + Nicotinamide adenine dinucleotide phosphate - reduced -> Glycolate + Nicotinamide adenine dinucleotide phosphate in the cytosol. Glycolate dehydrogenase (NADP) (EC 1.1.1.79), encoded by P255_RS08040.